Protein translocation > mitochondrion > inner mitochondrion membrane TIM translocation system > component B14-7
Lolium perenne, MapMan bin assignment (PLAZA 5.0)

Identifier: 23.2.3.8
Parent bin: Protein translocation > mitochondrion > inner mitochondrion membrane TIM translocation system

Genes assigned to this bin (3):
- V3.Lp_chr5_0G10670
- V3.Lp_chr6_0G14546
- V3.Lp_chr6_0G8716
